L-proline biosynthesis in Neolewinella marina

Class: Amino-acid biosynthesis. Proteins placed by automatic annotation (unreviewed entries).

Sub-pathway: L-glutamate 5-semialdehyde from L-glutamate
Step 1 of 2: glutamate 5-kinase (EC 2.7.2.11). Genes: proB (CGL56_05030, A0A2G0CKR1)
  L-glutamate + ATP = L-glutamyl 5-phosphate + ADP [RHEA:14877]
Step 2 of 2: glutamate-5-semialdehyde dehydrogenase (EC 1.2.1.41). Genes: proA (CGL56_11660, A0A2G0CEF1)
  L-glutamate 5-semialdehyde + phosphate + NADP(+) = L-glutamyl 5-phosphate + NADPH + H(+) [RHEA:19541]

Sub-pathway: L-proline from L-glutamate 5-semialdehyde
Step 1 of 1: pyrroline-5-carboxylate reductase (EC 1.5.1.2). Genes: proC (CGL56_08570, A0A2G0CEW5)
  L-proline + NAD(+) = (S)-1-pyrroline-5-carboxylate + NADH + 2 H(+) [RHEA:14105]
  L-proline + NADP(+) = (S)-1-pyrroline-5-carboxylate + NADPH + 2 H(+) [RHEA:14109]

Not placed at a step:
Other members. Genes: rocD (CGL56_03600, A0A2G0CJL5)
